Organism: Glycine max
Source: MapMan bin assignment (MapMan store resource 533)

Transcription factor (10):
- LOC100785898 (ethylene-responsive transcription factor WIN1)
- LOC100794649 (ethylene-responsive transcription factor SHINE 2)
- LOC100814893 (ethylene-responsive transcription factor WIN1)
- LOC100779921 (ethylene-responsive transcription factor WIN1)
- LOC100796962 (ethylene-responsive transcription factor WIN1)
- LOC100819868 (ethylene-responsive transcription factor WIN1)
- LOC100787517 (ethylene-responsive transcription factor WIN1)
- LOC100806821 (ethylene-responsive transcription factor SHINE 2)
- LOC100784305 (ethylene-responsive transcription factor SHINE 2)
- LOC100778381 (ethylene-responsive transcription factor WIN1)

Regulatory protein (1):
LOC100779868

MapMan bin: Cell wall organisation > cutin and suberin > biosynthesis regulation
Identifier: 21.9.3
Parent bin: Cell wall organisation > cutin and suberin
Child terms with annotated genes: Cell wall organisation > cutin and suberin > biosynthesis regulation > transcription factor (SHN) (10); Cell wall organisation > cutin and suberin > biosynthesis regulation > regulatory protein (CFL) (1)
